Ligand: MMP13
Organism: Gallus gallus

Receptors in cell-cell communication lists:
1. LRP1 (Low-density lipoprotein receptor-related protein 1): listed by ConnectomeDB2025; inferred from the human pair; PMID 10514495, 32694578